Pathway: Monobactam biosynthesis - Mycobacterium ulcerans
KEGG pathway mul00261
Organism: Mycobacterium ulcerans (Prokaryotes > Bacteria > Actinomycetota > Mycobacterium)
The steps and any description are KEGG's general ones. This genome's genes are matched to them by orthology.
Class: Metabolism > Biosynthesis of other secondary metabolites

Monobactams are beta-lactam antibiotics containing a monocyclic beta-lactam nucleus, which is structurally different from penicillin and cephalosporin core structures with another fused ring. This diagram shows biosynthesis of nocardicin A, a naturally occurring monobactam, via the pentapeptide formed by condensation of L-4-hydroxyphenylglycine (L-pHPG), L-arginine and L-serine. Other naturally occurring monobactams are also shown but the biosynthetic pathway is not yet fully characterized. Sulfazecin and other 3-aminomonobactamic acid derivatives are derived from serine or threonine, and tabtoxinine-beta-lactam is a phytotoxin. Aztreonam, a synthetic monobactam originally isolated as SQ 26,180 from Chromobacterium violaceum, is the first clinically used monobactam.

## Reactions
- L-4-Hydroxyphenylglycine + L-Arginine + L-Serine => Nocardicin G. 5 ATP + 3 L-4-Hydroxyphenylglycine + L-Arginine + L-Serine + H2O <=> 5 AMP + 5 Diphosphate + Nocardicin G + L-4-Hydroxyphenylglycyl-L-arginine (R10880). Catalysed by MbtH protein: mbtH_1 (MUL_3639).
- L-Aspartate => 4-Phospho-L-aspartate. ATP + L-Aspartate <=> ADP + 4-Phospho-L-aspartate (R00480, EC 2.7.2.4). Catalysed by aspartate kinase: ask (MUL_4297).
- Sulfate => Adenylyl sulfate. ATP + Sulfate <=> Diphosphate + Adenylyl sulfate (R00529, EC 2.7.7.4). Catalysed by bifunctional enzyme CysN/CysC: cysN (MUL_3995); sulfate adenylyltransferase subunit 2: cysD (MUL_3996).
- Pyruvate + L-Aspartate 4-semialdehyde => (2S,4S)-4-Hydroxy-2,3,4,5-tetrahydrodipicolinate. L-Aspartate 4-semialdehyde + Pyruvate <=> (2S,4S)-4-Hydroxy-2,3,4,5-tetrahydrodipicolinate + H2O (R10147, EC 4.3.3.7). Catalysed by 4-hydroxy-tetrahydrodipicolinate synthase: dapA_1 (MUL_1739), dapA (MUL_2184).
- (2S,4S)-4-Hydroxy-2,3,4,5-tetrahydrodipicolinate => 2,3,4,5-Tetrahydrodipicolinate. 2,3,4,5-Tetrahydrodipicolinate + NAD+ + H2O <=> (2S,4S)-4-Hydroxy-2,3,4,5-tetrahydrodipicolinate + NADH + H+ (R04198, EC 1.17.1.8). Catalysed by 4-hydroxy-tetrahydrodipicolinate reductase: MUL_2162, dapB (MUL_2164).
- (2S,4S)-4-Hydroxy-2,3,4,5-tetrahydrodipicolinate => 2,3,4,5-Tetrahydrodipicolinate. 2,3,4,5-Tetrahydrodipicolinate + NADP+ + H2O <=> (2S,4S)-4-Hydroxy-2,3,4,5-tetrahydrodipicolinate + NADPH + H+ (R04199, EC 1.17.1.8). Catalysed by 4-hydroxy-tetrahydrodipicolinate reductase: MUL_2162, dapB.

## Other genes on the map
- asd (MUL_4296): aspartate-semialdehyde dehydrogenase Asd [K00133; EC 1.2.1.11]
